LPS lipid A biosynthesis in Spirosoma montaniterrae

Class: Bacterial outer membrane biogenesis. Proteins placed by automatic annotation (unreviewed entries).

Member: UDP-3-O-(3-hydroxymyristoyl)glucosamine N-acyltransferase (EC 2.3.1.191). Genes: lpxD (AWR27_15300, A0A1P9X4G4)
  a UDP-3-O-[(3R)-3-hydroxyacyl]-alpha-D-glucosamine + a (3R)-hydroxyacyl-[ACP] = a UDP-2-N,3-O-bis[(3R)-3-hydroxyacyl]-alpha-D-glucosamine + holo-[ACP] + H(+) [RHEA:53836]
